L-cysteine biosynthesis in Citrobacter telavivensis

Class: Amino-acid biosynthesis. Proteins placed by automatic annotation (unreviewed entries).

Sub-pathway: L-cysteine from L-serine
Step 1 of 2: serine O-acetyltransferase (EC 2.3.1.30). Genes: cysE (GBB84_14595, A0A6L5E9N5)
  L-serine + acetyl-CoA = O-acetyl-L-serine + CoA [RHEA:24560]
Step 2 of 2: cysteine synthase (EC 2.5.1.47). Genes: cysM (GBB84_16445, A0A6L5EAI0), cysK (GBB84_16405, A0A6L5EAP0)
  O-acetyl-L-serine + hydrogen sulfide = L-cysteine + acetate [RHEA:14829]
